Glutathione biosynthesis in Moraxella caprae

Class: Sulfur metabolism. Proteins placed by automatic annotation (unreviewed entries).

Sub-pathway: glutathione from L-cysteine and L-glutamate
Step 1 of 2: glutamate--cysteine ligase (EC 6.3.2.2). Genes: gshA (NCTC12877_00516, A0A378QX09)
  L-cysteine + L-glutamate + ATP = gamma-L-glutamyl-L-cysteine + ADP + phosphate + H(+) [RHEA:13285]
Step 2 of 2: glutathione synthase (EC 6.3.2.3). Genes: gshB (NCTC12877_01130, A0A378R003)
  gamma-L-glutamyl-L-cysteine + glycine + ATP = glutathione + ADP + phosphate + H(+) [RHEA:13557]
